Pathway: Taurine and hypotaurine metabolism - Flagellimonas lutaonensis
KEGG pathway mlt00430
Organism: Flagellimonas lutaonensis (Prokaryotes > Bacteria > Bacteroidota > Flagellimonas)
Genes are placed on KEGG's reference pathway by orthology. The organism may not use every step.
Class: Metabolism > Metabolism of other amino acids

## Phosphate acetyltransferase-acetate kinase pathway, acetyl-CoA => acetate (module M00579, complete in this genome)
Step 1: Acetyl-CoA <=> Acetyl phosphate. Acetyl-CoA + Orthophosphate <=> CoA + Acetyl phosphate (R00230, EC 2.3.1.8). Catalysed by phosphate acetyltransferase: VC82_563.
Step 2: Acetyl phosphate <=> Acetate. ATP + Acetate <=> ADP + Acetyl phosphate (R00315, EC 2.7.2.1). Catalysed by acetate kinase: VC82_562.

## Further reactions
  Taurine => 5-L-Glutamyl-taurine. (5-L-Glutamyl)-peptide + Taurine <=> Peptide + 5-L-Glutamyl-taurine (R01687, EC 2.3.2.2). Catalysed by gamma-glutamyltranspeptidase / glutathione hydrolase: VC82_2881.
  L-Alanine <=> Pyruvate. L-Alanine + NAD+ + H2O <=> Pyruvate + Ammonia + NADH + H+ (R00396, EC 1.4.1.1). Catalysed by alanine dehydrogenase: VC82_2732.

## Modules complete in this genome
  Phosphate acetyltransferase-acetate kinase pathway, acetyl-CoA => acetate (M00579)
